D-xylose degradation in Coleophoma crateriformis

Class: Carbohydrate metabolism. Proteins placed by automatic annotation (unreviewed entries).

Other members. Genes: BP5796_03335 (A0A3D8SN89)
